Viral life cycle - HIV-1 - Trinickia caryophylli
KEGG pathway tcar03250
Organism: Trinickia caryophylli (Prokaryotes > Bacteria > Betaproteobacteria > Trinickia)
Genes are placed on KEGG's reference pathway by orthology. The organism may not use every step.
Class: Genetic Information Processing > Information processing in viruses

Genes
- U0034_02460: peptidylprolyl isomerase [K03767; EC 5.2.1.8]
